Polypeptide chain elongation in Corynebacterium sphenisci DSM 44792

Class: Protein biosynthesis. Proteins placed by automatic annotation (unreviewed entries).

Other members. Genes: efp (CSPHI_06235, A0A1L7CXV8)
